Chlorella Ohadii GEM (fayazsoleymani/c_ohadii_GEM): formate assimilation into 5,10-methylenetetrahydrofolate
Organism: Chlorella ohadii
5 reactions and 3 genes.

- formate + ATP + THF-GLU-N → phosphate + ADP + FORMYL-THF-GLU-N in the cytoplasm. formate--tetrahydrofolate ligase;formyltetrahydrofolate synthetase;formate:tetrahydrofolate ligase;formate:tetrahydropteroylpolyglutamate ligase;formate-tetrahydrofolate ligase (EC 6.3.4.3), encoded by KAI7838192.1.
- H+ + FORMYL-THF-GLU-N → 5-10-METHENYL-THF-GLU-N + H2O in the cytoplasm. methenyltetrahydrofolate cyclohydrolase;methenyl tetrahydrofolate cyclohydrolase;5,10-methenyl-tetrahydropteroyl-[gamma-Glu] 5-hydrolase (decyclizing);5,10-methenyltetrahydrofolate 5-hydrolase (decyclizing), encoded by KAI7838192.1 and KAI7845704.1.
- 5-10-METHENYL-THF-GLU-N + NADPH → METHYLENE-THF-GLU-N + NADP+ in the cytoplasm. NADP-dependent methylenetetrahydrofolate dehydrogenase;NADP+-dependent methylenetetrahydrofolate dehydrogenase;NADP-dependent methylene tetrahydrofolate dehydrogenase;5,10-methylenetetrahydrofolate:NADP+ oxidoreductase, encoded by KAI7838192.1 and KAI7845704.1.
- FORMYL-THF-GLU-N + H+ → H2O + 5-10-METHENYL-THF-GLU-N in the mitochondrion. methenyltetrahydrofolate cyclohydrolase;methenyl tetrahydrofolate cyclohydrolase;5,10-methenyl-tetrahydropteroyl-[gamma-Glu] 5-hydrolase (decyclizing);5,10-methenyltetrahydrofolate 5-hydrolase (decyclizing)_mitochondrion, encoded by KAI7845206.1.
- NADPH + 5-10-METHENYL-THF-GLU-N → NADP+ + METHYLENE-THF-GLU-N in the mitochondrion. NADP-dependent methylenetetrahydrofolate dehydrogenase;NADP+-dependent methylenetetrahydrofolate dehydrogenase;NADP-dependent methylene tetrahydrofolate dehydrogenase;5,10-methylenetetrahydrofolate:NADP+ oxidoreductase_mitochondrion, encoded by KAI7845206.1.